Organism: Lachnoclostridium phytofermentans ISDg. Proteins placed by automatic annotation (unreviewed entries).

Sub-pathway: L-isoleucine from 2-oxobutanoate
Step 1 of 4: acetolactate synthase (EC 2.2.1.6). Genes: Cphy_3021 (A9KQ66), Cphy_3347 (A9KT70)
  2 pyruvate + H(+) = (2S)-2-acetolactate + CO2 [RHEA:25249]
Step 4 of 4: branched-chain-amino-acid transaminase (EC 2.6.1.42). Genes: Cphy_0537 (A9KI90)
  L-isoleucine + 2-oxoglutarate = (S)-3-methyl-2-oxopentanoate + L-glutamate [RHEA:24801]
  L-leucine + 2-oxoglutarate = 4-methyl-2-oxopentanoate + L-glutamate [RHEA:18321]
  L-valine + 2-oxoglutarate = 3-methyl-2-oxobutanoate + L-glutamate [RHEA:24813]

Pathway: L-isoleucine biosynthesis (amino-acid biosynthesis) in Lachnoclostridium phytofermentans ISDg.
